Pathway: Cyanoamino acid metabolism - Mycobacterium cookii
KEGG pathway mcoo00460
Organism: Mycobacterium cookii (Prokaryotes > Bacteria > Actinomycetota > Mycobacterium)
Projected from a reference pathway through KEGG orthologs, so not all of it need apply to this organism.
Class: Metabolism > Metabolism of other amino acids

[Reactions]
alpha-Aminopropiononitrile => Alanine. alpha-Aminopropiononitrile + 2 H2O <=> Alanine + Ammonia (R03542, EC 3.5.5.1). Catalysed by nitrilase: MCOO_13430.
gamma-Amino-gamma-cyanobutanoate => Glutamate. gamma-Amino-gamma-cyanobutanoate + 2 H2O <=> Glutamate + Ammonia (R01887, EC 3.5.5.1). Catalysed by nitrilase: MCOO_13430.
L-Asparagine => L-Aspartate. L-Asparagine + H2O <=> L-Aspartate + Ammonia (R00485, EC 3.5.1.1). Catalysed by L-asparaginase: ansA (MCOO_05600).
3-Cyano-L-alanine => gamma-Glutamyl-beta-cyanoalanine. 3-Cyano-L-alanine + L-Glutamate <=> gamma-Glutamyl-beta-cyanoalanine + H2O (R03970, EC 2.3.2.2). Catalysed by gamma-glutamyltranspeptidase / glutathione hydrolase: ggtA (MCOO_25620).
3-Aminopropiononitrile => gamma-Glutamyl-beta-aminopropiononitrile. 3-Aminopropiononitrile + L-Glutamate <=> gamma-Glutamyl-beta-aminopropiononitrile + H2O (R03971, EC 2.3.2.2). Catalysed by gamma-glutamyltranspeptidase / glutathione hydrolase: ggtA.
Dhurrin => (S)-4-Hydroxymandelonitrile. Dhurrin + H2O <=> (S)-4-Hydroxymandelonitrile + beta-D-Glucose (R10035, EC 3.2.1.21). Catalysed by beta-glucosidase: MCOO_01720.
Glycine <=> L-Serine. 5,10-Methylenetetrahydrofolate + Glycine + H2O <=> Tetrahydrofolate + L-Serine (R00945, EC 2.1.2.1). Catalysed by glycine hydroxymethyltransferase: glyA1 (MCOO_20500).
Prunasin => Mandelonitrile. Prunasin + H2O <=> Mandelonitrile + D-Glucose (R02558, EC 3.2.1.21). Catalysed by beta-glucosidase: MCOO_01720.
Amygdalin => Prunasin. Prunasin + D-Glucose <=> Amygdalin + H2O (R02985, EC 3.2.1.21). Catalysed by beta-glucosidase: MCOO_01720.
Lotaustralin => (2R)-2-Hydroxy-2-methylbutanenitrile. Lotaustralin + H2O <=> (2R)-2-Hydroxy-2-methylbutanenitrile + beta-D-Glucose (R10039, EC 3.2.1.21). Catalysed by beta-glucosidase: MCOO_01720.
Linamarin => Acetone cyanohydrin. Linamarin + H2O <=> Acetone cyanohydrin + beta-D-Glucose (R10040, EC 3.2.1.21). Catalysed by beta-glucosidase: MCOO_01720.
